Organism: Acidothermus cellulolyticus 11B. Proteins placed by automatic annotation (unreviewed entries).

Sub-pathway: isopentenyl diphosphate from 1-deoxy-D-xylulose 5-phosphate
Step 1 of 6: 1-deoxy-D-xylulose-5-phosphate reductoisomerase (EC 1.1.1.267). Genes: dxr (Acel_1524, A0LV36)
  2-C-methyl-D-erythritol 4-phosphate + NADP(+) = 1-deoxy-D-xylulose 5-phosphate + NADPH + H(+) [RHEA:13717]
Step 3 of 6: 4-(cytidine 5'-diphospho)-2-C-methyl-D-erythritol kinase (EC 2.7.1.148). Genes: ispE (Acel_0181, A0LR96)
  4-CDP-2-C-methyl-D-erythritol + ATP = 4-CDP-2-C-methyl-D-erythritol 2-phosphate + ADP + H(+) [RHEA:18437]

Pathway: isopentenyl diphosphate biosynthesis via DXP pathway (isoprenoid biosynthesis) in Acidothermus cellulolyticus 11B.
